A KEGG organism pathway
Organism: Vulpes lagopus (Arctic fox) (Eukaryotes > Animals > Mammals > Carnivora)
Projected from a reference pathway through KEGG orthologs, so not all of it need apply to this organism.

Interactions and regulation (reference wiring, genes placed by orthology):
- DLL1/DLL3/DLL4 activates NOTCH3.
- NOTCH3 activates the complex of MAML2/MAML3/MAML1 + RBPJ/RBPJL and the complex of NFKB1 + RELA.
- The complex of NFKB1 + RELA induces expression of IFNG.
- The complex of MAML2/MAML3/MAML1 + RBPJ/RBPJL induces expression of TBX21.
- IFNG activates IFNGR1/IFNGR2.
- IFNGR1/IFNGR2 activates STAT1.
- IFNGR1/IFNGR2 binds JAK1/JAK2.
- STAT1 induces expression of TBX21, IFNG and IL12RB1/IL12RB2.
- IL12A/IL12B activates IL12RB1/IL12RB2.
- IL12RB1/IL12RB2 activates STAT4.
- IL12RB1/IL12RB2 binds JAK2 and TYK2.
- STAT4 induces expression of TBX21, IFNG and IL12RB1/IL12RB2.
- CD4 binds LCK.
- LCK activates 121491045 [ZAP70].
- 121491045 [ZAP70] activates LAT.
- LAT activates PLCG1.
- PLCG1 activates D-myo-Inositol 1,4,5-trisphosphate and Diacylglycerol.
- Diacylglycerol activates PRKCQ.
- PRKCQ indirectly activates CHUK/IKBKB/IKBKG.
- CHUK/IKBKB/IKBKG phosphorylates NFKBIB/NFKBIA/NFKBIE.
- Calcium cation activates PPP3CB group (PPP3CB, PPP3CC, PPP3CA, PPP3R1, PPP3R2).
- PPP3CB group activates NFATC2/NFATC1/NFATC3 by dephosphorylation.
- NFATC2/NFATC1/NFATC3 induces expression of TBX21, IFNG, IL12RB1/IL12RB2, GATA3, IL2RA, IL4R, IL4, IL2, IL5 and IL13.
- 121473937 [MHC2] group (121473937 [MHC2], 121474464 [MHC2], 121471276 [MHC2], 121471845 [MHC2], 121486869 [MHC2], 121498409 [MHC2], 121498441 [MHC2], 121499713 [MHC2], 121501638 [MHC2], 121494772 [MHC2]) activates CD247.
- CD247 binds 121491045 [ZAP70].
- MAPK1/MAPK3 activates FOS by phosphorylation.
- FOS induces expression of TBX21, IFNG, IL12RB1/IL12RB2, GATA3, IL2RA, IL4R, IL4, IL2, IL5 and IL13.
- NFKB1/RELA dissociates from NFKBIB/NFKBIA/NFKBIE.
- NFKB1/RELA induces expression of TBX21, IFNG, IL12RB1/IL12RB2, GATA3, IL2RA, IL4R, IL4, IL2, IL5 and IL13.
- IL2 activates IL2RA/IL2RB/IL2RG.
- IL2RA/IL2RB/IL2RG activates STAT5B/121473588 [STAT5A].
- IL2RA/IL2RB/IL2RG binds JAK1/JAK3.
- STAT5B/121473588 [STAT5A] induces expression of GATA3, IL2RA, IL4R, IL4 and IL2.
- MAPK14 group (MAPK14, MAPK13, MAPK11, MAPK12) activates JUN by phosphorylation.
- JUN induces expression of TBX21, IFNG, IL12RB1/IL12RB2, GATA3, IL2RA, IL4R, IL4, IL2, IL5 and IL13.
- MAPK8/MAPK10/MAPK9 activates JUN by phosphorylation.
- IL4 activates IL4R.
- IL4R activates STAT6.
- IL4R binds JAK1/JAK3.
- STAT6 induces expression of GATA3, IL2RA, IL4R, IL4 and IL2.
- GATA3 induces expression of GATA3, IL2RA, IL4R, IL4, IL2, IL5, IL13 and MAF.
- GATA3 inhibits TBX21.
- GATA3 represses expression of IL12RB1/IL12RB2.
- TBX21 induces expression of IFNG and IL12RB1/IL12RB2.
- TBX21 represses expression of GATA3 and IL4.
- TBX21 binds RUNX3.
- JAG1/JAG2 activates NOTCH1/NOTCH2.
- NOTCH1/NOTCH2 activates the complex of MAML2/MAML3/MAML1 + RBPJ/RBPJL.
- The complex of MAML2/MAML3/MAML1 + RBPJ/RBPJL induces expression of GATA3 and IL4.
- MAF induces expression of IL2RA, IL4R and IL4.

Genes:
- DLL1 (121473270): delta-like protein 1 [K06051]
- DLL3 (121485209): delta-like protein 3 [K06051]
- DLL4 (121485429): delta-like protein 4 [K06051]
- NOTCH3 (121495306): neurogenic locus notch homolog protein 3 [K20995]
- MAML2 (121476587): mastermind-like protein 2 isoform X1 [K06061]
- MAML3 (121492865): mastermind-like protein 3 isoform X1 [K06061]
- MAML1 (121494333): mastermind-like protein 1 [K06061]
- RBPJ (121489096): recombining binding protein suppressor of hairless isoform X1 [K06053]
- RBPJL (121477726): recombining binding protein suppressor of hairless-like protein [K06053]
- NFKB1 (121492781): nuclear factor NF-kappa-B p105 subunit isoform X1 [K02580]
- RELA (121471268): transcription factor p65 isoform X1 [K04735]
- IFNG (121491993): interferon gamma [K04687]
- IFNGR1 (121485259): interferon gamma receptor 1 [K05132]
- IFNGR2 (121479429): interferon gamma receptor 2 isoform X1 [K05133]
- JAK1 (121499401): tyrosine-protein kinase JAK1 [K11217; EC 2.7.10.2]
- JAK2 (121483167): tyrosine-protein kinase JAK2 isoform X1 [K04447; EC 2.7.10.2]
- STAT1 (121480638): signal transducer and activator of transcription 1-alpha/beta [K11220]
- IL12A (121477529): interleukin-12 subunit alpha [K05406]
- IL12B (121486324): interleukin-12 subunit beta [K05425]
- IL12RB1 (121495556): interleukin-12 receptor subunit beta-1 isoform X1 [K05063]
- IL12RB2 (121499494): interleukin-12 receptor subunit beta-2 isoform X1 [K05064]
- TYK2 (121495696): non-receptor tyrosine-protein kinase TYK2 isoform X1 [K11219; EC 2.7.10.2]
- STAT4 (121480498): signal transducer and activator of transcription 4 isoform X1 [K11222]
- TBX21 (121472759): T-box transcription factor TBX21 [K10166]
- RUNX3 (121498221): runt-related transcription factor 3 [K09279]
- 121473937: HLA class II histocompatibility antigen, DR alpha chain [K06752]
- 121474464: SLA class II histocompatibility antigen, DQ haplotype C beta chain-like [K06752]
- 121471276: SLA class II histocompatibility antigen, DQ haplotype D alpha chain-like [K06752]
- 121471845: RLA class II histocompatibility antigen, DP alpha-1 chain [K06752]
- 121486869: LOW QUALITY PROTEIN: HLA class II histocompatibility antigen, DP beta 1 chain [K06752]
- 121498409: HLA class II histocompatibility antigen, DM alpha chain isoform X1 [K06752]
- 121498441: HLA class II histocompatibility antigen, DO alpha chain [K06752]
- 121499713: DLA class II histocompatibility antigen, DR-1 beta chain [K06752]
- 121501638: HLA class II histocompatibility antigen, DM beta chain [K06752]
- 121494772: HLA class II histocompatibility antigen, DO beta chain-like [K06752]
- CD4 (121479658): T-cell surface glycoprotein CD4 [K06454]
- LCK (121497458): tyrosine-protein kinase Lck isoform X1 [K05856; EC 2.7.10.2]
- CD3E (121499400): T-cell surface glycoprotein CD3 epsilon chain [K06451]
- CD3G (121500171): T-cell surface glycoprotein CD3 gamma chain [K06452]
- CD247 (121472894): T-cell surface glycoprotein CD3 zeta chain [K06453]
- CD3D (121500522): T-cell surface glycoprotein CD3 delta chain [K06450]
- 121491045: tyrosine-protein kinase ZAP-70 [K07360; EC 2.7.10.2]
- LAT (121486346): linker for activation of T-cells family member 1 isoform X1 [K07362]
- PLCG1 (121477887): 1-phosphatidylinositol 4,5-bisphosphate phosphodiesterase gamma-1 isoform X1 [K01116; EC 3.1.4.11]
- PPP3CB (121488319): serine/threonine-protein phosphatase 2B catalytic subunit beta isoform isoform X1 [K04348; EC 3.1.3.16]
- PPP3CC (121497400): serine/threonine-protein phosphatase 2B catalytic subunit gamma isoform isoform X1 [K04348; EC 3.1.3.16]
- PPP3CA (121493459): serine/threonine-protein phosphatase 2B catalytic subunit alpha isoform isoform X1 [K04348; EC 3.1.3.16]
- PPP3R1 (121490871): calcineurin subunit B type 1 [K06268]
- PPP3R2 (121495449): calcineurin subunit B type 2 [K06268]
- NFATC1 (121481950): nuclear factor of activated T-cells, cytoplasmic 1 isoform X1 [K04446]
- NFATC2 (121478169): nuclear factor of activated T-cells, cytoplasmic 2 isoform X1 [K17332]
- NFATC3 (121499454): nuclear factor of activated T-cells, cytoplasmic 3 isoform X1 [K17333]
- PRKCQ (121498013): protein kinase C theta type [K18052; EC 2.7.11.13]
- CHUK (121484113): inhibitor of nuclear factor kappa-B kinase subunit alpha isoform X1 [K04467; EC 2.7.11.10]
- IKBKB (121489510): inhibitor of nuclear factor kappa-B kinase subunit beta isoform X1 [K07209; EC 2.7.11.10]
- IKBKG (121482779): NF-kappa-B essential modulator isoform X1 [K07210]
- NFKBIA (121493914): NF-kappa-B inhibitor alpha [K04734]
- NFKBIB (121484250): NF-kappa-B inhibitor beta [K02581]
- NFKBIE (121493724): NF-kappa-B inhibitor epsilon [K05872]
- MAPK1 (121475510): mitogen-activated protein kinase 1 [K04371; EC 2.7.11.24]
- MAPK3 (121486545): mitogen-activated protein kinase 3 [K04371; EC 2.7.11.24]
- FOS (121493811): proto-oncogene c-Fos [K04379]
- MAPK14 (121482054): mitogen-activated protein kinase 14 isoform X1 [K04441; EC 2.7.11.24]
- MAPK13 (121485950): mitogen-activated protein kinase 13 isoform X1 [K04441; EC 2.7.11.24]
- MAPK11 (121491672): mitogen-activated protein kinase 11 isoform X1 [K04441; EC 2.7.11.24]
- MAPK12 (121491673): mitogen-activated protein kinase 12 isoform X1 [K04441; EC 2.7.11.24]
- MAPK8 (121482830): mitogen-activated protein kinase 8 isoform X1 [K04440; EC 2.7.11.24]
- MAPK10 (121493739): mitogen-activated protein kinase 10 isoform X1 [K04440; EC 2.7.11.24]
- MAPK9 (121494640): mitogen-activated protein kinase 9 isoform X1 [K04440; EC 2.7.11.24]
- JUN (121500205): transcription factor AP-1 [K04448]
- IL2 (121492803): interleukin-2 [K05429]
- IL2RA (121496900): interleukin-2 receptor subunit alpha isoform X1 [K05068]
- IL2RB (121490488): interleukin-2 receptor subunit beta isoform X1 [K05069]
- IL2RG (121483086): cytokine receptor common subunit gamma isoform X1 [K05070]
- JAK3 (121494166): tyrosine-protein kinase JAK3 [K11218; EC 2.7.10.2]
- 121473588: signal transducer and activator of transcription 5A [K11223]
- STAT5B (121472926): signal transducer and activator of transcription 5B isoform X1 [K11224]
- IL4 (121496081): interleukin-4 [K05430]
- IL4R (121487679): interleukin-4 receptor subunit alpha isoform X1 [K05071]
- STAT6 (121490605): signal transducer and activator of transcription 6 [K11225]
- GATA3 (121498138): LOW QUALITY PROTEIN: trans-acting T-cell-specific transcription factor GATA-3 [K17895]
- IL5 (121494387): interleukin-5 [K05428]
- IL13 (121495939): interleukin-13 isoform X1 [K05435]
- MAF (121499722): transcription factor Maf [K09035]
- JAG1 (121478025): protein jagged-1 isoform X1 [K06052]
- JAG2 (121493529): protein jagged-2 isoform X1 [K21635]
- NOTCH1 (121472943): neurogenic locus notch homolog protein 1 [K02599]
- NOTCH2 (121490555): neurogenic locus notch homolog protein 2 [K20994]

Compounds on the reference map, across all species:
Calcium cation; Diacylglycerol; D-myo-Inositol 1,4,5-trisphosphate

Name of this pathway: Th1 and Th2 cell differentiation - Vulpes lagopus (Arctic fox)
KEGG pathway vlg04658
Class: Organismal Systems > Immune system

Immunity to different classes of microorganisms is orchestrated by separate lineages of effector T helper (TH)-cells, which differentiate from naive CD4+ precursor cells in response to cues provided by antigen presenting cells (APC) and include T helper type 1 (Th1) and Th2. Th1 cells are characterized by the transcription factor T-bet and signal transducer and activator of transcription (STAT) 4, and the production of IFN-gamma. These cells stimulate strong cell-mediated immune responses, particularly against intracellular pathogens. On the other hand, transcription factors like GATA-3 and STAT6 drive the generation of Th2 cells that produce IL-4, IL-5 and IL-13 and are necessary for inducing the humoral response to combat parasitic helminths (type 2 immunity) and isotype switching to IgG1 and IgE. The balance between Th1/Th2 subsets determines the susceptibility to disease states, where the improper development of Th2 cells can lead to allergy, while an overactive Th1 response can lead to autoimmunity.

Related pathways:
- MAPK signaling pathway; Calcium signaling pathway; NF-kappa B signaling pathway; Notch signaling pathway; Cell adhesion molecules; JAK-STAT signaling pathway; T cell receptor signaling pathway
